One subsystem of 463014.3 (emmamglass/ProbioticsAndWomensHealth), a genome-scale metabolic model of Bordetella flabilis: 5 reactions and 4 genes.
The model file names no subsystems; reactions are grouped by the subsystem or pathway that their identifiers have in BiGG, VMH, KEGG or MetaCyc, so a group may be only a fragment of its pathway.
The model names genes by KEGG entries, such as mhos:CXR34_01585. These are probably homologs, not this organism's own genes.

reaction | equation | compartment | EC | gene rule | PMID
Estrone 3-sulfate sulfohydrolase | Estrone 3-sulfate + H2O → Estrone + Sulfate + H+ | cytosol | 3.1.6.1, 3.1.6.2 | mhos:CXR34_01585 or vir:X953_15095 or sbu:SpiBuddy_0360 | -
Cortol:NAD+ oxidoreductase | Cortol + NAD ⇌ Urocortisol + NADH + H+ | cytosol | 1.1.1.53 | bbro:BAU06_10380 | -
Cortolone:NAD+ oxidoreductase | Cortolone + NAD ⇌ Urocortisone + NADH + H+ | cytosol | 1.1.1.53 | bbro:BAU06_10380 | -
3Alpha,20Alpha,21-Trihydroxy-5Beta-Pregnane-11-One:Nad+ Oxidoreductase | 3alpha,20alpha,21-Trihydroxy-5beta-pregnane-11-one + NAD ⇌ 5beta-Pregnane-3alpha,21-diol-11,20-dione + NADH + H+ | cytosol | 1.1.1.53 | bbro:BAU06_10380 | -
Pregnanediol:NAD+ oxidoreductase | Diol + NAD ⇌ 3alpha-Hydroxy-5beta-pregnane-20-one + NADH + H+ | cytosol | 1.1.1.53 | bbro:BAU06_10380 | -

Genes: mhos:CXR34_01585, vir:X953_15095, sbu:SpiBuddy_0360, bbro:BAU06_10380

Subsystem: Steroid hormone biosynthesis